Other types of O-glycan biosynthesis - Jatropha curcas (Barbados nut)
KEGG pathway jcu00514
Organism: Jatropha curcas (Barbados nut) (Eukaryotes > Plants > Eudicots > Spurge family)
Projected from a reference pathway through KEGG orthologs, so not all of it need apply to this organism.
Class: Metabolism > Glycan biosynthesis and metabolism

O-linked glycosylation is the attachment of monosaccharides to the hydroxyl groups of amino acids, mostly serine and threonine, and is found in eukaryotes, archaea and bacteria. O-glycans exhibit diverse types of modifications where the innermost monosaccharide is N-acetylgalactosamine (map00512), mannose in mammals (map00515), and others (this map) including N-acetylglucosamine, fucose, glucose, galactose, mannose in yeast and arabinose in plants.

## Reactions
  GDP-L-fucose + [Protein]-L-serine <=> GDP + G13052 (R09295, EC 2.4.1.221). Catalysed by peptide-O-fucosyltransferase: 105631313.
  UDP-N-acetyl-D-glucosamine + [Protein]-L-serine <=> UDP + G12573 (R09304, EC 2.4.1.255). Catalysed by protein O-GlcNAc transferase: SPY (105635885).

## Other genes on the map
  105633322: peptidyl serine alpha-galactosyltransferase [K20781; EC 2.4.1.-]
  105637594: hydroxyproline O-arabinosyltransferase 1 [K20782; EC 2.4.2.58]
  105631232: hydroxyproline O-arabinosyltransferase RDN2 [K20782; EC 2.4.2.58]
  105628992: hydroxyproline O-arabinosyltransferase RDN1 isoform X1 [K20782; EC 2.4.2.58]
  RRA3 (105633758): arabinosyltransferase RRA3 [K20783; EC 2.4.2.-]
  105631990: arabinosyltransferase RRA3 [K20783; EC 2.4.2.-]
  XEG113 (105640147): arabinosyltransferase XEG113 [K20784; EC 2.4.2.-]
